Organism: Lolium perenne
Source: MapMan bin assignment (PLAZA 5.0)

Genes assigned to this bin (16):
V3.Lp_chr1_0G11202, V3.Lp_chr2_0G16282, V3.Lp_chr2_0G22386, V3.Lp_chr3_0G23882, V3.Lp_chr3_0G25110, V3.Lp_chr3_0G5198, V3.Lp_chr3_0G5202, V3.Lp_chr3_0G5216, V3.Lp_chr4_0G27830, V3.Lp_chr4_0G28598, V3.Lp_chr6_0G1728, V3.Lp_chr7_0.1G11506, V3.Lp_chr7_0.1G8990, V3.Lp_scaffold_1008G16, V3.Lp_scaffold_290G10, V3.Lp_scaffold_290G2

MapMan bin: Enzyme classification > EC_3 hydrolases > EC_3.1 hydrolase acting on ester bond
Identifier: 50.3.1
Parent bin: Enzyme classification > EC_3 hydrolases
